# Vesicle trafficking > post-Golgi trafficking > vesicle tethering > RAB-GTPase membrane association > RAB-GTPase GDP-dissociation inhibitor (RAB-GDI)

Organism: Saccharum spontaneum
Source: MapMan bin assignment (PLAZA 5.0)

Genes assigned to this bin (12):
- Sspon.01G0012920-1A
- Sspon.01G0012920-2C
- Sspon.01G0012920-3D
- Sspon.02G0020970-1A
- Sspon.02G0020970-2B
- Sspon.02G0020970-3D
- Sspon.02G0050930-1C
- Sspon.07G0007790-1A
- Sspon.07G0007790-2B
- Sspon.07G0007790-3C
- Sspon.07G0023710-1B
- Sspon.07G0023710-2C

Identifier: 22.3.4.4.2
Parent bin: Vesicle trafficking > post-Golgi trafficking > vesicle tethering > RAB-GTPase membrane association
